Target: Fbxl16
Organism: Rattus norvegicus (translated from human by orthology)
Evidence: text mining, prediction, high-throughput screens or automatic expansion of pathway diagrams; not curated as such by hand
Identifier: Q5MJ12
Protein name: F-box/LRR-repeat protein 16

Text-mined or predicted regulation:
Transcription factors without a cited paper, each regulates transcription of Fbxl16: E2f6 [ReMap, DoRothEA confidence D]; Egr1, Foxa1, Tfap2c [PAZAR, DoRothEA confidence D]; Zbtb7a [HOCOMOCO, ReMap, DoRothEA confidence C]